# Phagosome - Acanthamoeba castellanii
KEGG pathway acan04145
Organism: Acanthamoeba castellanii (Eukaryotes > Protists > Amoebozoa > Acanthamoeba)
Genes are placed on KEGG's reference pathway by orthology. The organism may not use every step.
Class: Cellular Processes > Transport and catabolism

Phagocytosis is the process of taking in relatively large particles by a cell, and is a central mechanism in the tissue remodeling, inflammation, and defense against infectious agents. A phagosome is formed when the specific receptors on the phagocyte surface recognize ligands on the particle surface. After formation, nascent phagosomes progressively acquire digestive characteristics. This maturation of phagosomes involves regulated interaction with the other membrane organelles, including recycling endosomes, late endosomes and lysosomes. The fusion of phagosomes and lysosomes releases toxic products that kill most bacteria and degrade them into fragments. However, some bacteria have strategies to escape the bactericidal mechanisms associated with phagocytosis and survive within host phagocytes.

Interactions and regulation (reference wiring, genes placed by orthology):
Key: -> activation, -| inhibition, => induced expression, =| repressed expression, --- binding, -+- dissociation, ..> indirect effect, -/- lost interaction, ... state change.
the complex of ACA1_063340 [DYNC1I]/ACA1_053340 [DYNC1LI] + ACA1_070500 [RAB7A] group (ACA1_070500 [RAB7A], ACA1_074580 [RAB7A], ACA1_075010 [RAB7A], ACA1_075020 [RAB7A], ACA1_325150 [RAB7A], ACA1_325160 [RAB7A], ACA1_346040 [RAB7A], ACA1_359270 [RAB7A], ACA1_364700 [RAB7A], ACA1_383740 [RAB7A], ACA1_384340 [RAB7A]) --- the complex of ACA1_092650 [TUBA]/ACA1_184340 [TUBA]/ACA1_204480 [TUBA] + ACA1_080680 [TUBB] group (ACA1_080680 [TUBB], ACA1_093450 [TUBB], ACA1_114420 [TUBB], ACA1_136790 [TUBB], ACA1_155820 [TUBB], ACA1_202120 [TUBB], ACA1_325540 [TUBB], ACA1_338800 [TUBB], ACA1_342400 [TUBB], ACA1_376740 [TUBB], ACA1_393920 [TUBB])
ACA1_092650 [TUBA]/ACA1_184340 [TUBA]/ACA1_204480 [TUBA] --- ACA1_080680 [TUBB] group

Genes:
ACA1_036280: actin-1, putative [K05692]
ACA1_038460: Actin1 [K05692]
ACA1_066760: Actin1 [K05692]
ACA1_067860: actin-1, putative [K05692]
ACA1_219820: actin-1, putative [K05692]
ACA1_328900: actin-1, putative [K05692]
ACA1_336370: actin-1, putative [K05692]
ACA1_361250: actin-1, putative [K05692]
ACA1_258690: vesicle trafficking protein, putative [K08517]
ACA1_065770: phosphatidylinositol 3kinase [K00922; EC 2.7.1.153]
ACA1_078600: phosphoinositide 3kinase family, accessory domain (pik domain) domain containing protein [K00922; EC 2.7.1.153]
ACA1_155440: phosphoinositide 3kinase family, accessory domain (pik domain) domain containing protein [K00922; EC 2.7.1.153]
ACA1_181940: phosphoinositide 3kinase family, accessory domain (pik domain) domain containing protein [K00922; EC 2.7.1.153]
ACA1_199620: phosphoinositide 3-kinase family, accessory domain (pik domain) domain containing protein [K00922; EC 2.7.1.153]
ACA1_208110: phosphoinositide 3kinase family, accessory domain (pik domain) domain containing protein [K00922; EC 2.7.1.153]
ACA1_360410: phosphoinositide 3kinase family, accessory domain (pik domain) domain containing protein [K00922; EC 2.7.1.153]
ACA1_217220: Vacuolar sorting protein 9 (VPS9) domain containing protein [K20131]
ACA1_271540: leucine rich repeat domain containing protein [K20131]
ACA1_171100: VATPase subunit A, putative [K02145; EC 7.1.2.2]
ACA1_173010: Vtype ATPase, A subunit [K02145; EC 7.1.2.2]
ACA1_258460: ATP synthase, putative [K02145; EC 7.1.2.2]
ACA1_022710: H(+)-transporting atpase family protein [K02147]
ACA1_298640: Vtype proton ATPase subunit C, putative [K02148]
ACA1_363780: Vtype ATPase, D subunit [K02149]
ACA1_089150: vacuolar proton ATPase, putative [K02150]
ACA1_150590: vacuolar ATP synthase subunit F, putative [K02151]
ACA1_007780: Vtype ATPase, G subunit [K02152]
ACA1_175060: vacuolar proton ATPase, putative [K02154]
ACA1_232690: Vacuolar proton pump d subunit, putative [K02146]
ACA1_053290: Vtype ATPase, C subunit [K02155]
ACA1_144210: hypothetical protein [K03661]
ACA1_141960: trafficking protein mon1 subfamily protein [K20195]
ACA1_276440: trafficking protein mon1 subfamily protein [K20195]
ACA1_062410: vacuolar fusion protein ccz1 family protein [K27045]
ACA1_070500: Ras subfamily protein [K07897; EC 3.6.5.2]
ACA1_074580: Ras-related protein Rab-7A [K07897; EC 3.6.5.2]
ACA1_075010: Ras family protein [K07897; EC 3.6.5.2]
ACA1_075020: Rab7, putative [K07897; EC 3.6.5.2]
ACA1_325150: Rab7/RabGfamily small GTPase [K07897; EC 3.6.5.2]
ACA1_325160: Rab7/RabGfamily small GTPase [K07897; EC 3.6.5.2]
ACA1_346040: rasrelated protein Rab-7, putative [K07897; EC 3.6.5.2]
ACA1_359270: RAB family member (rab7), putative [K07897; EC 3.6.5.2]
ACA1_364700: Ras family protein [K07897; EC 3.6.5.2]
ACA1_383740: GTPbinding protein YPTC5, putative [K07897; EC 3.6.5.2]
ACA1_384340: Ras subfamily protein [K07897; EC 3.6.5.2]
ACA1_063340: dynein intermediate chain, cytosolic, putative [K10415]
ACA1_053340: cytoplasmic dynein 1 light intermediate chain 1, putative [K10416]
ACA1_038380: dynein light chain 1, cytoplasmic, putative [K10418]
ACA1_248540: dynein light chain tctextype, putative [K10420]
ACA1_195000: CAPGly domain containing protein [K04648]
ACA1_369250: dynactin 50 kda subunit [K10424]
ACA1_267290: hypothetical protein [K10426]
ACA1_101470: dynactin 4 isoform 2, putative [K10427]
ACA1_366460: dynactin subunit 6, putative [K10428]
ACA1_036330: Centractin, putative [K16575]
ACA1_336910: actin subfamily protein [K16576]
ACA1_092650: GTPase domain containing protein [K07374]
ACA1_184340: tubulin alpha1a chain, putative [K07374]
ACA1_204480: Tubulin/FtsZ family, GTPase domain containing protein [K07374]
ACA1_080680: tubulin beta1 chain, putative [K07375]
ACA1_093450: Tubulin/FtsZ family, GTPase domain containing protein [K07375]
ACA1_114420: hypothetical protein [K07375]
ACA1_136790: Tubulin/FtsZ family, GTPase domain containing protein [K07375]
ACA1_155820: Tubulin/FtsZ family, GTPase domain containing protein [K07375]
ACA1_202120: Tubulin/FtsZ family, GTPase domain containing protein [K07375]
ACA1_325540: Tubulin/FtsZ family, GTPase domain containing protein [K07375]
ACA1_338800: tubulin/FtsZ family, GTPase domain containing protein [K07375]
ACA1_342400: Tubulin/FtsZ family, GTPase domain containing protein [K07375]
ACA1_376740: tubulin beta chain, putative [K07375]
ACA1_393920: Tubulin/FtsZ family, GTPase domain containing protein [K07375]
ACA1_182540: CNH domain containing protein [K20183]
ACA1_037870: vacuolar protein sortingassociated protein 11, putative [K20179]
ACA1_145270: 7fold repeat in clathrin and VPS proteins repeat-containing protein [K20184]
ACA1_298630: vacuolar protein sorting 16, putative [K20180]
ACA1_094560: Pep3/Vps18/deep orange family protein [K20181]
ACA1_020100: Sec1 family protein [K20182]
ACA1_078560: Sec1like family protein [K20182]
ACA1_181980: vacuolar protein sorting 33 [K20182]
ACA1_018960: papain family cysteine protease subfamily protein [K01365; EC 3.4.22.15]
ACA1_051490: Cysteine proteinase 5, putative [K01365; EC 3.4.22.15]
ACA1_066290: papain family cysteine protease subfamily protein [K01365; EC 3.4.22.15]
ACA1_115390: cysteine proteinase [K01365; EC 3.4.22.15]
ACA1_125110: cysteine proteinase [K01365; EC 3.4.22.15]
ACA1_138380: cathepsin Llike cysteine protease [K01365; EC 3.4.22.15]
ACA1_155530: Cathepsin L precursor (Cysteine proteinase 1), putative [K01365; EC 3.4.22.15]
ACA1_181520: cathepsin L, putative [K01365; EC 3.4.22.15]
ACA1_198270: papain family cysteine protease subfamily protein [K01365; EC 3.4.22.15]
ACA1_270350: papain family cysteine protease containing protein [K01365; EC 3.4.22.15]
ACA1_317670: cathepsin L, putative [K01365; EC 3.4.22.15]
ACA1_159080: papain family cysteine protease subfamily protein [K01363; EC 3.4.22.1]
ACA1_198340: papain family cysteine protease subfamily protein [K01363; EC 3.4.22.1]
ACA1_149400: transport protein Sec61 alpha subunit, putative [K10956]
ACA1_089230: protein translocase SEC61 complex gamma subunit, archaeal and eukaryotic, putative [K07342]
ACA1_142350: calreticulin, putative [K08057]
ACA1_370180: cytochrome b245 heavy chain, putative [K21421; EC 1.-.-.-]
ACA1_057550: Ras subfamily protein [K04392]
ACA1_066830: Rasrelated protein Rac1, putative [K04392]
ACA1_091390: Ras family GTPase [K04392]
ACA1_100010: cell division control protein 42, putative [K04392]
ACA1_119270: Raclike protein [K04392]
ACA1_165210: Ras subfamily protein [K04392]
ACA1_171980: Ras subfamily protein [K04392]
ACA1_180770: Rasrelated C3 botulinum toxin substrate 1 precursor, putative [K04392]
ACA1_204010: RAC GTPase [K04392]
ACA1_282330: Rac1 protein [K04392]
ACA1_369300: Rasrelated C3 botulinum toxin substrate 2, putative [K04392]
ACA1_370290: small GTPase RAC, putative [K04392]
ACA1_382130: raslike protein [K04392]
ACA1_383370: GTPase cRac1B, putative [K04392]
ACA1_384370: cell division control protein 42, putative [K04392]
ACA1_272270: C2 domain containing protein [K21249]
ACA1_081850: HEAT repeat domain containing protein [K08333; EC 2.7.11.1]
ACA1_051880: autophagy protein 8 (ATG8), putative [K08341]
ACA1_140190: autophagy protein 4, putative [K08342; EC 3.4.22.-]
ACA1_336430: cysteine protease, putative [K08342; EC 3.4.22.-]
ACA1_096010: Autophagyrelated protein 12, putative [K08336]
ACA1_382080: Autophagyrelated protein 12, putative [K08336]
ACA1_040500: Autophagy related 16 like 2, putative [K17890]
ACA1_142580: autophagy protein, putative [K08337]
ACA1_263910: Autophagyrelated protein 3, putative [K08343]
ACA1_025730: hypothetical protein [K08515]
ACA1_091500: RSNARE, VAMP72-family [K08515]
ACA1_091980: Synaptobrevin, putative [K08515]
ACA1_177900: synaptobrevin domain containing protein [K08515]
ACA1_276490: Vesicle-associated membrane protein, putative [K08515]
ACA1_280550: RSNARE, VAMP71-family [K08515]
ACA1_295780: hypothetical protein [K08515]
ACA1_368150: synaptobrevin protein [K08515]
ACA1_399230: synaptobrevin protein [K08515]
ACA1_062600: Ctype lysozyme/alpha-lactalbumin superfamily protein [K13915; EC 3.2.1.17]
ACA1_187480: hypothetical protein [K13915; EC 3.2.1.17]
ACA1_215950: hypothetical protein [K13915; EC 3.2.1.17]
ACA1_194910: alkaline phosphatase family subfamily protein [K01077; EC 3.1.3.1]
ACA1_373910: alkaline phosphatase family subfamily protein [K01077; EC 3.1.3.1]
